Polyketide sugar unit biosynthesis - Shewanella oneidensis
KEGG pathway son00523
Organism: Shewanella oneidensis (Prokaryotes > Bacteria > other Gammaproteobacteria > Shewanella)
Projected from a reference pathway through KEGG orthologs, so not all of it need apply to this organism.
Class: Metabolism > Metabolism of terpenoids and polyketides

[dTDP-L-Rha biosynthesis, Glc-1P => dTDP-L-Rha (module M00793, complete in this genome)]
(1) D-Glucose 1-phosphate => dTDP-glucose. dTTP + D-Glucose 1-phosphate <=> Diphosphate + dTDP-glucose (R02328, EC 2.7.7.24). Catalysed by glucose-1-phosphate thymidylyltransferase: rmlA (SO_3186).
(2) dTDP-glucose => dTDP-4-oxo-6-deoxy-D-glucose. dTDP-glucose <=> dTDP-4-oxo-6-deoxy-D-glucose + H2O (R06513, EC 4.2.1.46). Catalysed by dTDP-glucose 4,6-dehydratase: rffG (SO_3167), rfbB (SO_3188).
(3) dTDP-4-oxo-6-deoxy-D-glucose <=> dTDP-4-dehydro-beta-L-rhamnose (R06514, EC 5.1.3.13). Catalysed by dTDP-4-dehydrorhamnose 3,5-epimerase: rfbc (SO_3160).
(4) dTDP-4-dehydro-beta-L-rhamnose => dTDP-L-rhamnose. dTDP-L-rhamnose + NADP+ <=> dTDP-4-dehydro-beta-L-rhamnose + NADPH + H+ (R02777, EC 1.1.1.133). Catalysed by dTDP-4-dehydrorhamnose reductase: SO_1653.

[Other genes on the map]
SO_4174: dTDP-4-dehydrorhamnose reductase family [K00789; EC 2.5.1.6]

[Modules complete in this genome]
dTDP-L-Rha biosynthesis, Glc-1P => dTDP-L-Rha (M00793)
